Organism: Chondrus crispus

Inferred computationally, by protein orthology, from the curated rice pathway; names of forms and residue numbers follow that pathway's proteins.

Steps, following the curated links (steps without a link are placed after those that make their inputs):

(1) Branched-chain amino acid aminotransferase
Inputs: 2OG + L-Val
Outputs: KIV + L-Glu
Location: cytosol
Enzyme or catalyst: CHC_T00003864001, branched-chain-amino-acid:2-oxoglutarate transaminase activity (EC 2.6.1.42)
Where:
  2OG = 2-oxoglutarate(2-)
  L-Val = L-valine zwitterion
  KIV = 3-methyl-2-oxobutanoate
  L-Glu = L-glutamate(1-)
Follows, from another pathway: dihydroxy-acid dehydratase
Next: step 2

(2) 3-methyl-2-oxobutanoate hydroxymethyltransferase
Inputs: 5,10-methylene-THF + KIV + H2O
Outputs: 2-dehydropantoate + THF
Location: cytosol
Enzyme or catalyst: CHC_T00001868001, 3-methyl-2-oxobutanoate hydroxymethyltransferase activity (EC 2.1.2.11)
Where:
  5,10-methylene-THF = (6R)-5,10-methylenetetrahydrofolic acid
  2-dehydropantoate = 2-dehydropantoic acid
  THF = (6S)-5,6,7,8-tetrahydrofolate(2-)

(3) Pantoate--beta-alanine ligase
Inputs: L-pantoate + b-Ala + ATP
Outputs: PanK + PPi + AMP
Location: cytosol
Enzyme or catalyst: CHC_T00001099001, pantoate-beta-alanine ligase activity (EC 6.3.2.1)
Where:
  L-pantoate = (R)-pantoate
  b-Ala = beta-alanine zwitterion
  PanK = (R)-pantothenate

Genes (3): CHC_T00001099001, CHC_T00001868001, CHC_T00003864001

These steps make up the pathway: Pantothenate biosynthesis I
Plant Reactome R-CCR-1119496; GO: pantothenate biosynthetic process (GO:0015940)

Part of: Cofactor biosyntheses